One subsystem of AGORA2 Lachnospiraceae nov ERR2230056, a genome-scale metabolic model of Lachnospiraceae nov ERR2230056, version 2.01: 13 reactions and 15 genes.
Reactions are grouped by the subsystem they have in other AGORA2 strains.

1. aspartate kinase, irreversible
   L-aspartate + ATP -> 4-Phospho-L-aspartate + ADP  (cytoplasm)
   Genes: ERR2230056.contigs.RAST.CDS.3682

2. aspartate-semialdehyde dehydrogenase, EC 1.2.1.11
   L-Aspartate 4-semialdehyde + Nicotinamide adenine dinucleotide phosphate + hydrogenphosphate <-> 4-Phospho-L-aspartate + proton + Nicotinamide adenine dinucleotide phosphate - reduced  (cytoplasm)
   Genes: ERR2230056.contigs.RAST.CDS.3301

3. Choline sulfate sulfohydrolase, EC 3.1.6.6
   Choline sulfate + Water -> Choline + proton + sulfate  (cytoplasm)
   Genes: ERR2230056.contigs.RAST.CDS.1738 or ERR2230056.contigs.RAST.CDS.2041

4. homoserine dehydrogenase (NADH), EC 1.1.1.3
   L-homoserine + Nicotinamide adenine dinucleotide <-> L-Aspartate 4-semialdehyde + proton + Nicotinamide adenine dinucleotide - reduced  (cytoplasm)
   Genes: ERR2230056.contigs.RAST.CDS.491 or ERR2230056.contigs.RAST.CDS.3683

5. homoserine dehydrogenase (NADPH), EC 1.1.1.3
   L-homoserine + Nicotinamide adenine dinucleotide phosphate <-> L-Aspartate 4-semialdehyde + proton + Nicotinamide adenine dinucleotide phosphate - reduced  (cytoplasm)
   Genes: ERR2230056.contigs.RAST.CDS.491 or ERR2230056.contigs.RAST.CDS.3683

6. homoserine kinase, EC 2.7.1.39
   ATP + L-homoserine -> ADP + proton + O-phosphonato-L-homoserine(2-)  (cytoplasm)
   Genes: ERR2230056.contigs.RAST.CDS.2662

7. Threonine Synthase, EC 4.2.3.1
   Water + O-phosphonato-L-homoserine(2-) -> hydrogenphosphate + L-threonine  (cytoplasm)
   Genes: ERR2230056.contigs.RAST.CDS.2384

8. Threonine aldolase
   L-threonine -> Acetaldehyde + Glycine  (cytoplasm)
   Genes: ERR2230056.contigs.RAST.CDS.855

9. Glycine Hydroxymethyltransferase, Reversible, EC 2.1.2.1
   L-serine + 5,6,7,8-Tetrahydrofolate <-> Glycine + Water + 5,10-Methylenetetrahydrofolate  (cytoplasm)
   Genes: ERR2230056.contigs.RAST.CDS.3685

10. L-Threonine Deaminase, EC 4.3.1.19
   L-threonine -> 2-Oxobutanoate + Ammonium  (cytoplasm)
   Genes: ERR2230056.contigs.RAST.CDS.485

11. 3-Phospho-D-glycerateNAD+ 2-oxidoreductase, EC 1.1.1.95
   3-Phospho-D-glycerate + Nicotinamide adenine dinucleotide <-> 3-phosphonatooxypyruvate(3-) + proton + Nicotinamide adenine dinucleotide - reduced  (cytoplasm)
   Genes: ERR2230056.contigs.RAST.CDS.1859 or ERR2230056.contigs.RAST.CDS.2968 or ERR2230056.contigs.RAST.CDS.915

12. Phosphoserine Transaminase, EC 2.6.1.52
   3-phosphonatooxypyruvate(3-) + L-glutamate -> 2-Oxoglutarate + O-Phospho-L-serine  (cytoplasm)
   Genes: ERR2230056.contigs.RAST.CDS.2967

13. Phosphoserine Phosphatase (L-Serine), EC 3.1.3.3
   Water + O-Phospho-L-serine -> hydrogenphosphate + L-serine  (cytoplasm)
   Genes: ERR2230056.contigs.RAST.CDS.2662

Subsystem: Glycine, serine, alanine, and threonine metabolism